Organism: Chenopodium quinoa
Source: MapMan bin assignment (MapMan store resource 546)

Genes assigned to this bin (2):
- aur62000013-ra
- aur62019183-ra

MapMan bin: RNA biosynthesis > DNA-dependent RNA polymerase complexes > RNA polymerase I/II/III/IV/V shared components > subunit NRP-ABCDE8
Identifier: 15.1.6.2
Parent bin: RNA biosynthesis > DNA-dependent RNA polymerase complexes > RNA polymerase I/II/III/IV/V shared components
